Folate biosynthesis in Mycolicibacterium smegmatis MC2 155

Genome GCF_000015005.1 (Actinomycetota); 7 of 9 orthologous groups present.

- FolE, GTP cyclohydrolase I (COG0302; EC 3.5.4.16): MSMEG_RS29445 (WP_011731040.1, 203 aa)
  GTP + H2O = 7,8-dihydroneopterin 3'-triphosphate + formate + H(+)
- NIF3, GTP cyclohydrolase II (COG0327; EC 3.5.4.16): MSMEG_RS20855 (WP_011729722.1, 383 aa)
  GTP + H2O = 7,8-dihydroneopterin 3'-triphosphate + formate + H(+)
- PhoA, Alkaline phosphatase (COG1785; EC 3.1.3.1): MSMEG_RS04935 (WP_011727352.1, 511 aa)
  a phosphate monoester + H2O = an alcohol + phosphate
- FolB, Dihydroneopterin aldolase (COG1539; EC 4.1.2.25): MSMEG_RS29435 (WP_003897503.1, 123 aa)
  7,8-dihydroneopterin = 6-hydroxymethyl-7,8-dihydropterin + glycolaldehyde
- FolK, 7,8-dihydro-6-hydroxymethylpterin-pyrophosphokinase (COG0801; EC 2.7.6.3): MSMEG_RS29430 (WP_003897502.1, 178 aa)
  6-hydroxymethyl-7,8-dihydropterin + ATP = (7,8-dihydropterin-6-yl)methyl diphosphate + AMP + H(+)
- FolP, Dihydropteroate synthase (COG0294; EC 2.5.1.15): MSMEG_RS24530 (WP_011730302.1, 291 aa), MSMEG_RS29440 (WP_175048402.1, 269 aa)
  (7,8-dihydropterin-6-yl)methyl diphosphate + 4-aminobenzoate = 7,8-dihydropteroate + diphosphate
- FolA, Dihydrofolate reductase (COG0262; EC 1.5.1.3): MSMEG_RS01520 (WP_011726833.1, 175 aa), MSMEG_RS12965 (WP_011728519.1, 154 aa), MSMEG_RS16760 (WP_011729078.1, 215 aa), MSMEG_RS25160 (WP_011730391.1, 185 aa), MSMEG_RS32705 (WP_003898165.1, 199 aa)
  (6S)-5,6,7,8-tetrahydrofolate + NADP(+) = 7,8-dihydrofolate + NADPH + H(+)
Not found in this genome: FolE2 (COG1469), FolC (COG0285)
